# Histidine metabolism - Flaviflexus salsibiostraticola
KEGG pathway fsl00340
Organism: Flaviflexus salsibiostraticola (Prokaryotes > Bacteria > Actinomycetota > Flaviflexus)
Projected from a reference pathway through KEGG orthologs, so not all of it need apply to this organism.
Class: Metabolism > Amino acid metabolism

Histidine biosynthesis, PRPP => histidine (module M00026, complete in this genome)
Step 1: 5-Phospho-alpha-D-ribose 1-diphosphate <=> 1-(5-Phospho-D-ribosyl)-ATP. 1-(5-Phospho-D-ribosyl)-ATP + Diphosphate <=> ATP + 5-Phospho-alpha-D-ribose 1-diphosphate (R01071, EC 2.4.2.17). Catalysed by ATP phosphoribosyltransferase: EJO69_02420.
Step 2: 1-(5-Phospho-D-ribosyl)-ATP => Phosphoribosyl-AMP. 1-(5-Phospho-D-ribosyl)-ATP + H2O <=> Phosphoribosyl-AMP + Diphosphate (R04035, EC 3.6.1.31). Catalysed by phosphoribosyl-ATP pyrophosphohydrolase: EJO69_02415.
Step 3: Phosphoribosyl-AMP => 5-(5-Phospho-D-ribosylaminoformimino)-1-(5-phosphoribosyl)-imidazole-4-carboxamide. Phosphoribosyl-AMP + H2O <=> 5-(5-Phospho-D-ribosylaminoformimino)-1-(5-phosphoribosyl)-imidazole-4-carboxamide (R04037, EC 3.5.4.19). Catalysed by phosphoribosyl-AMP cyclohydrolase: hisI (EJO69_03215).
Step 4: 5-(5-Phospho-D-ribosylaminoformimino)-1-(5-phosphoribosyl)-imidazole-4-carboxamide <=> N-(5'-Phospho-D-1'-ribulosylformimino)-5-amino-1-(5''-phospho-D-ribosyl)-4-imidazolecarboxamide (R04640, EC 5.3.1.16). Catalysed by phosphoribosyl isomerase A: priA (EJO69_03555).
Step 5: N-(5'-Phospho-D-1'-ribulosylformimino)-5-amino-1-(5''-phospho-D-ribosyl)-4-imidazolecarboxamide => D-erythro-1-(Imidazol-4-yl)glycerol 3-phosphate. N-(5'-Phospho-D-1'-ribulosylformimino)-5-amino-1-(5''-phospho-D-ribosyl)-4-imidazolecarboxamide + L-Glutamine <=> D-erythro-1-(Imidazol-4-yl)glycerol 3-phosphate + 1-(5'-Phosphoribosyl)-5-amino-4-imidazolecarboxamide + L-Glutamate (R04558, EC 4.3.2.10). Catalysed by imidazole glycerol-phosphate synthase subunit HisF: hisF (EJO69_03220); imidazole glycerol-phosphate synthase subunit HisH: hisH (EJO69_03560).
Step 6: D-erythro-1-(Imidazol-4-yl)glycerol 3-phosphate => 3-(Imidazol-4-yl)-2-oxopropyl phosphate. D-erythro-1-(Imidazol-4-yl)glycerol 3-phosphate <=> 3-(Imidazol-4-yl)-2-oxopropyl phosphate + H2O (R03457, EC 4.2.1.19). Catalysed by imidazoleglycerol-phosphate dehydratase: hisB (EJO69_03570).
Step 7: 3-(Imidazol-4-yl)-2-oxopropyl phosphate <=> L-Histidinol phosphate. L-Histidinol phosphate + 2-Oxoglutarate <=> 3-(Imidazol-4-yl)-2-oxopropyl phosphate + L-Glutamate (R03243, EC 2.6.1.9). Catalysed by histidinol-phosphate aminotransferase: EJO69_03575, hisC (EJO69_07840).
Step 8: L-Histidinol phosphate => L-Histidinol. L-Histidinol phosphate + H2O <=> L-Histidinol + Orthophosphate (R03013, EC 3.1.3.15). Catalysed by histidinol-phosphatase: hisN (EJO69_06140).
Step 9: L-Histidinol => L-Histidinal. L-Histidinol + NAD+ <=> L-Histidinal + NADH + H+ (R03012, EC 1.1.1.23). Catalysed by histidinol dehydrogenase: hisD (EJO69_03595).
Step 10: L-Histidinal => L-Histidine. L-Histidinal + H2O + NAD+ <=> L-Histidine + NADH + H+ (R01163, EC 1.1.1.23). Catalysed by histidinol dehydrogenase: hisD.

Compounds on the reference map, across all species
L-Glutamate; 2-Oxoglutarate; L-Aspartate; 5-Phospho-alpha-D-ribose 1-diphosphate; L-Histidine; Carnosine; Histamine; N-Formimino-L-glutamate; Urocanate; L-Histidinol; N-Formyl-L-aspartate; N-Formyl-L-glutamate; L-Histidinol phosphate; N(pi)-Methyl-L-histidine; beta-Alanyl-N(pi)-methyl-L-histidine; 3-(Imidazol-4-yl)-2-oxopropyl phosphate; L-Histidinal; 1-(5-Phospho-D-ribosyl)-ATP; Phosphoribosyl-AMP; Imidazole-4-acetate; Imidazol-5-yl-pyruvate; N-Formimino-L-aspartate; 4-Imidazolone-5-propanoate; 1-(5-Phosphoribosyl)imidazole-4-acetate; D-erythro-1-(Imidazol-4-yl)glycerol 3-phosphate; 1-(5'-Phosphoribosyl)-5-amino-4-imidazolecarboxamide; 5-(5-Phospho-D-ribosylaminoformimino)-1-(5-phosphoribosyl)-imidazole-4-carboxamide; N-(5'-Phospho-D-1'-ribulosylformimino)-5-amino-1-(5''-phospho-D-ribosyl)-4-imidazolecarboxamide; N-Methylhistamine; Imidazole-4-acetaldehyde; (1-Ribosylimidazole)-4-acetate; 4-Imidazolone-5-acetate; 4-(beta-Acetylaminoethyl)imidazole; Hydantoin-5-propionate; Imidazole lactate; Ergothioneine; Thiourocanic acid; 4-Oxoglutaramate; Hercynine; Methylimidazole acetaldehyde; Methylimidazoleacetic acid; N-Carbamyl-L-glutamate; Isoglutamine; Formylisoglutamine; Dihydrourocanate; S-(Hercyn-2-yl)-L-cysteine S-oxide; gamma-L-Glutamyl-S-(hercyn-2-yl)-L-cysteine S-oxide

Modules complete in this genome
- Histidine biosynthesis, PRPP => histidine (M00026)

Related pathways
- Pentose phosphate pathway; Purine metabolism; Alanine, aspartate and glutamate metabolism
